# Protein translocation > chloroplast > outer envelope insertion system > chaperone (AKR2)

Organism: Micromonas commoda
Source: MapMan bin assignment (PLAZA 5.0)

Genes assigned to this bin (2):
- MCO05G600
- MCO04G465

Identifier: 23.1.1.1
Parent bin: Protein translocation > chloroplast > outer envelope insertion system
